Ribosome 50S subunit in Brevefilum fermentans

Genome GCF_900184705.1 (Chloroflexota); 33 of 33 orthologous groups present.

- RplA, Ribosomal protein L1 (COG0081): CFX1CAM_RS09815 (WP_087862852.1, 236 aa)
- RplB, Ribosomal protein L2 (COG0090): CFX1CAM_RS02595 (WP_087861516.1, 281 aa)
- RplC, Ribosomal protein L3 (COG0087): CFX1CAM_RS02580 (WP_087861513.1, 209 aa)
- RplD, Ribosomal protein L4 (COG0088): CFX1CAM_RS02585 (WP_087861514.1, 209 aa)
- RplE, Ribosomal protein L5 (COG0094): CFX1CAM_RS02640 (WP_087861525.1, 180 aa)
- RplF, Ribosomal protein L6P/L9E (COG0097): CFX1CAM_RS02655 (WP_087861528.1, 181 aa)
- RplI, Ribosomal protein L9 (COG0359): CFX1CAM_RS05015 (WP_087861962.1, 196 aa)
- RplJ, Ribosomal protein L10 (COG0244): CFX1CAM_RS09820 (WP_157891840.1, 174 aa)
- RplK, Ribosomal protein L11 (COG0080): CFX1CAM_RS09810 (WP_087862851.1, 141 aa)
- RplL, Ribosomal protein L7/L12 (COG0222): CFX1CAM_RS09825 (WP_087862854.1, 126 aa)
- RplM, Ribosomal protein L13 (COG0102): CFX1CAM_RS02730 (WP_231941000.1, 141 aa)
- RplN, Ribosomal protein L14 (COG0093): CFX1CAM_RS02630 (WP_087861523.1, 123 aa)
- RplO, Ribosomal protein L15 (COG0200): CFX1CAM_RS02675 (WP_087861532.1, 151 aa)
- RplP, Ribosomal protein L16/L10AE (COG0197): CFX1CAM_RS02615 (WP_087861520.1, 140 aa)
- RplQ, Ribosomal protein L17 (COG0203): CFX1CAM_RS02720 (WP_087861541.1, 127 aa)
- RplR, Ribosomal protein L18 (COG0256): CFX1CAM_RS02660 (WP_087861529.1, 121 aa)
- RplS, Ribosomal protein L19 (COG0335): CFX1CAM_RS01530 (WP_087861317.1, 116 aa)
- RplT, Ribosomal protein L20 (COG0292): CFX1CAM_RS03380 (WP_087861658.1, 115 aa)
- RplU, Ribosomal protein L21 (COG0261): CFX1CAM_RS08530 (WP_087862615.1, 105 aa)
- RplV, Ribosomal protein L22 (COG0091): CFX1CAM_RS02605 (WP_087861518.1, 113 aa)
- RplW, Ribosomal protein L23 (COG0089): CFX1CAM_RS02590 (WP_087861515.1, 101 aa)
- RplX, Ribosomal protein L24 (COG0198): CFX1CAM_RS02635 (WP_087861524.1, 108 aa)
- RplY, Ribosomal protein L25 (general stress protein Ctc) (COG1825): CFX1CAM_RS07630 (WP_087862450.1, 228 aa)
- RpmA, Ribosomal protein L27 (COG0211): CFX1CAM_RS08525 (WP_087862614.1, 88 aa)
- RpmB, Ribosomal protein L28 (COG0227): CFX1CAM_RS07695 (WP_162287669.1, 61 aa)
- RpmC, Ribosomal protein L29 (COG0255): CFX1CAM_RS02620 (WP_087861521.1, 71 aa)
- RpmD, Ribosomal protein L30/L7E (COG1841): CFX1CAM_RS02670 (WP_087861531.1, 64 aa)
- RpmE, Ribosomal protein L31 (COG0254): CFX1CAM_RS08520 (WP_087862613.1, 159 aa)
- RpmF, Ribosomal protein L32 (COG0333): CFX1CAM_RS06130 (WP_087862176.1, 62 aa)
- RpmG, Ribosomal protein L33 (COG0267): CFX1CAM_RS09790 (WP_087862849.1, 55 aa)
- RpmH, Ribosomal protein L34 (COG0230): CFX1CAM_RS04300 (WP_087861827.1, 56 aa)
- RpmI, Ribosomal protein L35 (COG0291): CFX1CAM_RS03375 (WP_087861657.1, 78 aa)
- RpmJ, Ribosomal protein L36 (COG0257): CFX1CAM_RS02695 (WP_087861536.1, 37 aa)
